MapMan bin: Carbohydrate metabolism > oxidative pentose phosphate pathway > non-oxidative phase > ribulose-phosphate 3-epimerase
Species: Punica granatum
Database: MapMan bin assignment (PLAZA 5.0)
Identifier: 3.9.2.2
Parent bin: Carbohydrate metabolism > oxidative pentose phosphate pathway > non-oxidative phase

Genes assigned to this bin (1):
- PGR142G0429
